A KEGG organism pathway
Organism: Cyclopterus lumpus (lumpfish) (Eukaryotes > Animals > Fishes > other Teleostei)
The steps and any description are KEGG's general ones. This genome's genes are matched to them by orthology.

Genes:
- get3 (117736085): ATPase GET3 [K01551; EC 7.3.2.7, 7.3.-.-]
- srp14 (117751398): signal recognition particle subunit SRP14 [K03104]
- srp19 (117736049): signal recognition particle subunit SRP19 [K03105]
- srp54 (117751304): signal recognition particle subunit SRP54 [K03106; EC 3.6.5.4]
- srp68 (117734150): signal recognition particle subunit SRP68 [K03107]
- srp9 (117727546): signal recognition particle subunit SRP9 [K03109]
- oxa1l (117747806): YidC/Oxa1 family membrane protein insertase [K03217]
- sec61g (117749491): protein transport protein Sec61 subunit gamma [K07342]
- sec61b (117745697): protein transport protein Sec61 subunit beta [K09481]
- hspa5 (117740179): endoplasmic reticulum chaperone BiP [K09490; EC 5.6.1.10]
- sec63 (117727172): translocation protein SEC63 [K09540]
- immp1l (117726758): mitochondrial inner membrane protease subunit 1 [K09647; EC 3.4.21.-]
- immp2l (117732671): mitochondrial inner membrane protease subunit 2 [K09648; EC 3.4.21.-]
- sec61a1a (117730948): protein transport protein Sec61 subunit alpha-like 1 [K10956]
- 117731163: protein transport protein Sec61 subunit alpha-like [K10956]
- srprb (117741708): signal recognition particle receptor subunit beta [K12272]
- sec62 (117746660): translocation protein SEC62 [K12275]
- spcs1 (117730730): signal peptidase complex subunit 1 [K12946; EC 3.4.-.-]
- spcs2 (117741792): signal peptidase complex subunit 2 [K12947; EC 3.4.-.-]
- spcs3 (117736755): signal peptidase complex subunit 3 [K12948; EC 3.4.-.-]
- sec11a (117728444): signal peptidase I [K13280; EC 3.4.21.89]
- srpra (117741635): signal recognition particle receptor subunit alpha [K13431]
- sgta (117730034): small glutamine-rich tetratricopeptide repeat-containing protein alpha [K16365]
- get1 (117741666): guided entry of tail-anchored proteins factor 1 [K22384]
- get4 (117748545): Golgi to ER traffic protein 4 homolog isoform X1 [K23387]
- ubl4a (117736226): ubiquitin-like protein 4A [K23388]
- bag6 (117728020): large proline-rich protein BAG6 isoform X1 [K23390]
- tmem208 (117728741): transmembrane protein 208 [K27164]

The pathway described above: Protein export - Cyclopterus lumpus (lumpfish)
KEGG pathway clum03060
Class: Genetic Information Processing > Folding, sorting and degradation
